Ligand: EPHA8
Organism: Macaca mulatta

Receptors in cell-cell communication lists:
- EFNA1: listed by ConnectomeDB2025; inferred from the human pair; PMID 22568954
- EFNA2: listed by ConnectomeDB2025; inferred from the human pair; PMID 22568954
- EFNA3: listed by ConnectomeDB2025; inferred from the human pair; PMID 22568954
- EFNA5: listed by ConnectomeDB2025; inferred from the human pair; PMID 22568954